Pelo
Organism: Rattus norvegicus (translated from human by orthology)
Identifier: Q5XIP1
Protein name: Protein pelota homolog

Regulation collected from pathway and interaction resources:
Myc (Myc proto-oncogene protein) activates Pelo [SPIKE; PMID 17093053]
Sp1 (Transcription factor Sp1) induces transcription of Pelo [TRRUST, DoRothEA confidence D; PMID 17669516]
Binding partners, no direction known: Hbs1l [HINT, HuRI, IntAct; PMID 27863242, 31515488, 32296183]; Lmo3 [HuRI, IntAct; PMID 32296183, 32814053]